# Cell cycle organisation > mitosis and meiosis > meiotic recombination > DNA strand exchange > RPA presynaptic filament assembly factor complex

Organism: Phyllostachys edulis
Source: MapMan bin assignment (PLAZA 5.0)

Cell cycle organisation > mitosis and meiosis > meiotic recombination > DNA strand exchange > RPA presynaptic filament assembly factor complex > component RPA1 (6):
PH02Gene07460, PH02Gene19819, PH02Gene25877, PH02Gene29871, PH02Gene33581, PH02Gene34198

Cell cycle organisation > mitosis and meiosis > meiotic recombination > DNA strand exchange > RPA presynaptic filament assembly factor complex > component RPA2 (5):
PH02Gene02716, PH02Gene08972, PH02Gene16319, PH02Gene28835, PH02Gene35289

Cell cycle organisation > mitosis and meiosis > meiotic recombination > DNA strand exchange > RPA presynaptic filament assembly factor complex > component RPA3 (2):
- PH02Gene08820
- PH02Gene14407

Identifier: 13.3.5.4.4
Parent bin: Cell cycle organisation > mitosis and meiosis > meiotic recombination > DNA strand exchange
Child terms with annotated genes: Cell cycle organisation > mitosis and meiosis > meiotic recombination > DNA strand exchange > RPA presynaptic filament assembly factor complex > component RPA1 (6); Cell cycle organisation > mitosis and meiosis > meiotic recombination > DNA strand exchange > RPA presynaptic filament assembly factor complex > component RPA2 (5); Cell cycle organisation > mitosis and meiosis > meiotic recombination > DNA strand exchange > RPA presynaptic filament assembly factor complex > component RPA3 (2)
